Pathway: Spliceosome - Sciurus carolinensis (gray squirrel) (part 1 of 2)
KEGG pathway ncar03040
Organism: Sciurus carolinensis (gray squirrel) (Eukaryotes > Animals > Mammals > Rodents)
Projected from a reference pathway through KEGG orthologs, so not all of it need apply to this organism.
Class: Genetic Information Processing > Transcription

After transcription, eukaryotic mRNA precursors contain protein-coding exons and noncoding introns. In the following splicing, introns are excised and exons are joined by a macromolecular complex, the spliceosome. The standard spliceosome is made up of five small nuclear ribonucleoproteins (snRNPs), U1, U2, U4, U5, and U6 snRNPs, and several spliceosome-associated proteins (SAPs). Spliceosomes are not a simple stable complex, but a dynamic family of particles that assemble on the mRNA precursor and help fold it into a conformation that allows transesterification to proceed. Various spliceosome forms (e.g. A-, B- and C-complexes) have been identified.

Genes:
  Prpf19 (124958689): pre-mRNA-processing factor 19 [K10599; EC 2.3.2.27]
  Cwc15 (124958837): protein CWC15 [K12863]
  Hspa8 (124959781): LOW QUALITY PROTEIN: heat shock cognate 71 kDa protein-like [K03283]
  Sart1 (124960326): U4/U6.U5 tri-snRNP-associated protein 1 isoform X1 [K11984]
  Sf3b2 (124960471): splicing factor 3B subunit 2 [K12829]
  Bud13 (124960705): pre-mRNA-splicing factor CWC26 [K13106]
  124960786: U6 spliceosomal RNA [K14280]
  124960787: U6 spliceosomal RNA [K14280]
  124960788: U6 spliceosomal RNA [K14280]
  124960789: U6 spliceosomal RNA [K14280]
  124960790: U6 spliceosomal RNA [K14280]
  124960793: U6 spliceosomal RNA [K14280]
  124960794: U6 spliceosomal RNA [K14280]
  124960797: U6 spliceosomal RNA [K14280]
  124960798: U6 spliceosomal RNA [K14280]
  124960800: U6 spliceosomal RNA [K14280]
  124960801: U6 spliceosomal RNA [K14280]
  124960802: U6 spliceosomal RNA [K14280]
  124960840: U4 spliceosomal RNA [K14278]
  124960859: U5 spliceosomal RNA [K14279]
  124960860: U6 spliceosomal RNA [K14280]
  124960861: U6 spliceosomal RNA [K14280]
  124960864: U6 spliceosomal RNA [K14280]
  124960865: U6 spliceosomal RNA [K14280]
  124960866: U6 spliceosomal RNA [K14280]
  124960867: U6 spliceosomal RNA [K14280]
  124960868: U6 spliceosomal RNA [K14280]
  124960869: U6 spliceosomal RNA [K14280]
  124960870: U6 spliceosomal RNA [K14280]
  124960871: U6 spliceosomal RNA [K14280]
  124960872: U6 spliceosomal RNA [K14280]
  124960873: U6 spliceosomal RNA [K14280]
  124960875: U6 spliceosomal RNA [K14280]
  124960876: U6 spliceosomal RNA [K14280]
  124960877: U6 spliceosomal RNA [K14280]
  124960878: U6 spliceosomal RNA [K14280]
  124960879: U6 spliceosomal RNA [K14280]
  124960880: U6 spliceosomal RNA [K14280]
  124960881: U6 spliceosomal RNA [K14280]
  124960882: U6 spliceosomal RNA [K14280]
  124960883: U6 spliceosomal RNA [K14280]
  124960884: U6 spliceosomal RNA [K14280]
  124960885: U2 spliceosomal RNA [K14277]
  124960886: U6 spliceosomal RNA [K14280]
  124960888: U6 spliceosomal RNA [K14280]
  124960889: U6 spliceosomal RNA [K14280]
  124960890: U6 spliceosomal RNA [K14280]
  124960892: U6 spliceosomal RNA [K14280]
  124960894: U6 spliceosomal RNA [K14280]
  124960895: U6 spliceosomal RNA [K14280]
  124960896: U2 spliceosomal RNA [K14277]
  124960897: U6 spliceosomal RNA [K14280]
  124960900: U6 spliceosomal RNA [K14280]
  124960902: U6 spliceosomal RNA [K14280]
  Prpf3 (124961721): U4/U6 small nuclear ribonucleoprotein PRP3 [K12843]
  Snrpe (124961789): small nuclear ribonucleoprotein E [K11097]
  Prpf18 (124961817): pre-mRNA-splicing factor 18 [K12817]
  Rbm17 (124962000): splicing factor 45 [K12840]
  Hnrnpu (124962001): heterogeneous nuclear ribonucleoprotein U [K12888]
  Prpf38a (124962263): pre-mRNA-splicing factor 38A [K12849]
  124962465: U6 spliceosomal RNA [K14280]
  124962466: U6 spliceosomal RNA [K14280]
  124962467: U6 spliceosomal RNA [K14280]
  124962468: U6 spliceosomal RNA [K14280]
  124962469: U6 spliceosomal RNA [K14280]
  124962470: U1 spliceosomal RNA [K14276]
  124962472: U6 spliceosomal RNA [K14280]
  124962473: U6 spliceosomal RNA [K14280]
  124962475: U6 spliceosomal RNA [K14280]
  124962476: U6 spliceosomal RNA [K14280]
  124962493: U2 spliceosomal RNA [K14277]
  124962510: U4 spliceosomal RNA [K14278]
  124962511: U4 spliceosomal RNA [K14278]
  124962513: U5 spliceosomal RNA [K14279]
  124962515: U6 spliceosomal RNA [K14280]
  124962516: U6 spliceosomal RNA [K14280]
  124962517: U6 spliceosomal RNA [K14280]
  124962518: U6 spliceosomal RNA [K14280]
  124962519: U6 spliceosomal RNA [K14280]
  124962520: U6 spliceosomal RNA [K14280]
  124962521: U6 spliceosomal RNA [K14280]
  124962522: U6 spliceosomal RNA [K14280]
  124962523: U6 spliceosomal RNA [K14280]
  124962524: U6 spliceosomal RNA [K14280]
  124962526: U6 spliceosomal RNA [K14280]
  124962527: U6 spliceosomal RNA [K14280]
  124962528: U6 spliceosomal RNA [K14280]
  124962529: U6 spliceosomal RNA [K14280]
  124962530: U6 spliceosomal RNA [K14280]
  124962531: U6 spliceosomal RNA [K14280]
  124962532: U6 spliceosomal RNA [K14280]
  124962533: U6 spliceosomal RNA [K14280]
  124962534: U6 spliceosomal RNA [K14280]
  124962536: U6 spliceosomal RNA [K14280]
  124962538: U6 spliceosomal RNA [K14280]
  124962539: U6 spliceosomal RNA [K14280]
  124962540: U6 spliceosomal RNA [K14280]
  124962541: U6 spliceosomal RNA [K14280]
  124962542: U6 spliceosomal RNA [K14280]
  124962543: U6 spliceosomal RNA [K14280]
  124962545: U6 spliceosomal RNA [K14280]
  124962546: U1 spliceosomal RNA [K14276]
  124962548: U6 spliceosomal RNA [K14280]
  124962549: U6 spliceosomal RNA [K14280]
  124962550: U6 spliceosomal RNA [K14280]
  124962551: U6 spliceosomal RNA [K14280]
  Usp39 (124963205): U4/U6.U5 tri-snRNP-associated protein 2 [K12847]
  Snrnp27 (124963238): U4/U6.U5 tri-snRNP-associated protein 3 [K12846]
  124963255: heterogeneous nuclear ribonucleoprotein A1/A3 [K12741]
  Pcbp1 (124963323): poly(rC)-binding protein 1 [K12889]
  Sf3b6 (124963423): pre-mRNA branch site protein p14 [K12833]
  Srsf7 (124963439): serine/arginine-rich splicing factor 7 [K12896]
  Snrpg (124963673): small nuclear ribonucleoprotein G [K11099]
  Snrnp200 (124963720): U5 small nuclear ribonucleoprotein 200 kDa helicase [K12854; EC 5.6.2.6]
  124963755: U2 spliceosomal RNA [K14277]
  124963768: U4 spliceosomal RNA [K14278]
  124963769: U4 spliceosomal RNA [K14278]
  124963770: U6 spliceosomal RNA [K14280]
  124963771: U6 spliceosomal RNA [K14280]
  124963772: U6 spliceosomal RNA [K14280]
  124963774: U6 spliceosomal RNA [K14280]
  124963775: U6 spliceosomal RNA [K14280]
  124963776: U6 spliceosomal RNA [K14280]
  124963777: U6 spliceosomal RNA [K14280]
  124963778: U6 spliceosomal RNA [K14280]
  124963780: U6 spliceosomal RNA [K14280]
  124963781: U6 spliceosomal RNA [K14280]
  124963782: U6 spliceosomal RNA [K14280]
  124963783: U6 spliceosomal RNA [K14280]
  124963784: U6 spliceosomal RNA [K14280]
  124963785: U6 spliceosomal RNA [K14280]
  124963786: U6 spliceosomal RNA [K14280]
  124963787: U6 spliceosomal RNA [K14280]
  124963789: U6 spliceosomal RNA [K14280]
  124963790: U6 spliceosomal RNA [K14280]
  124963791: U6 spliceosomal RNA [K14280]
  124963792: U6 spliceosomal RNA [K14280]
  124963794: U6 spliceosomal RNA [K14280]
  124963795: U6 spliceosomal RNA [K14280]
  124963798: U6 spliceosomal RNA [K14280]
  124963799: U6 spliceosomal RNA [K14280]
  124963801: U6 spliceosomal RNA [K14280]
  Hnrnpk (124964202): heterogeneous nuclear ribonucleoprotein K [K12886]
  124964266: small nuclear ribonucleoprotein G [K11099]
  Ncbp1 (124964306): nuclear cap-binding protein subunit 1 [K12882]
  124964578: heterogeneous nuclear ribonucleoprotein A1/A3 [K12741]
  Prpf4 (124964717): U4/U6 small nuclear ribonucleoprotein PRP4 [K12662]
  Bcas2 (124964982): pre-mRNA-splicing factor SPF27 [K12861]
  124965069: U4 spliceosomal RNA [K14278]
  124965070: U6 spliceosomal RNA [K14280]
  124965071: U6 spliceosomal RNA [K14280]
  124965072: U6 spliceosomal RNA [K14280]
  124965073: U6 spliceosomal RNA [K14280]
  124965074: U6 spliceosomal RNA [K14280]
  124965075: U6 spliceosomal RNA [K14280]
  124965076: U6 spliceosomal RNA [K14280]
  124965077: U6 spliceosomal RNA [K14280]
  124965078: U6 spliceosomal RNA [K14280]
  124965079: U6 spliceosomal RNA [K14280]
  124965081: U6 spliceosomal RNA [K14280]
  124965082: U6 spliceosomal RNA [K14280]
  124965083: U6 spliceosomal RNA [K14280]
  124965084: U6 spliceosomal RNA [K14280]
  124965086: U1 spliceosomal RNA [K14276]
  124965087: U6 spliceosomal RNA [K14280]
  124965088: U6 spliceosomal RNA [K14280]
  124965090: U6 spliceosomal RNA [K14280]
  124965091: U6 spliceosomal RNA [K14280]
  124965092: U6 spliceosomal RNA [K14280]
  124965093: U6 spliceosomal RNA [K14280]
  124965095: U6 spliceosomal RNA [K14280]
  124965097: U6 spliceosomal RNA [K14280]
  124965098: U1 spliceosomal RNA [K14276]
  124965099: U6 spliceosomal RNA [K14280]
  124965100: U6 spliceosomal RNA [K14280]
  124965101: U6 spliceosomal RNA [K14280]
  124965102: U6 spliceosomal RNA [K14280]
  124965103: U6 spliceosomal RNA [K14280]
  124965104: U6 spliceosomal RNA [K14280]
  124965107: U6 spliceosomal RNA [K14280]
  124965109: U1 spliceosomal RNA [K14276]
  Thoc1 (124965201): THO complex subunit 1 [K12878]
  Txnl4a (124965242): U5 snRNP protein, DIM1 family [K12859]
  Snrpd1 (124965451): small nuclear ribonucleoprotein D1 [K11087]
  124965872: U6 spliceosomal RNA [K14280]
  124965874: U6 spliceosomal RNA [K14280]
  124965875: U6 spliceosomal RNA [K14280]
  124965876: U6 spliceosomal RNA [K14280]
  124965877: U6 spliceosomal RNA [K14280]
  Snrnp40 (124965878): Prp8 binding protein [K12857]
  124965880: U6 spliceosomal RNA [K14280]
  124965881: U6 spliceosomal RNA [K14280]
  124965882: U6 spliceosomal RNA [K14280]
  124965883: U6 spliceosomal RNA [K14280]
  124965884: U6 spliceosomal RNA [K14280]
  124965885: U1 spliceosomal RNA [K14276]
  124965886: U6 spliceosomal RNA [K14280]
  124965887: U6 spliceosomal RNA [K14280]
  124965888: U6 spliceosomal RNA [K14280]
  124965889: U6 spliceosomal RNA [K14280]
  124965890: U6 spliceosomal RNA [K14280]
  124965891: U6 spliceosomal RNA [K14280]
  124965892: U6 spliceosomal RNA [K14280]
  124965893: U6 spliceosomal RNA [K14280]
  124965894: U6 spliceosomal RNA [K14280]
  124965895: U6 spliceosomal RNA [K14280]
  124965896: U2 spliceosomal RNA [K14277]
  124965897: U6 spliceosomal RNA [K14280]
  124965898: U6 spliceosomal RNA [K14280]
  124965899: U6 spliceosomal RNA [K14280]
  124965900: U6 spliceosomal RNA [K14280]
  124965902: U6 spliceosomal RNA [K14280]
  124965904: U6 spliceosomal RNA [K14280]
  124965906: U6 spliceosomal RNA [K14280]
  124965907: U2 spliceosomal RNA [K14277]
  124965909: U6 spliceosomal RNA [K14280]
  U2af2 (124966301): splicing factor U2AF 65 kDa subunit [K12837]
  U2af1l4 (124966407): splicing factor U2AF 35 kDa subunit [K12836]
  124966511: small nuclear ribonucleoprotein G [K11099]
  124966627: heterogeneous nuclear ribonucleoprotein A1/A3 [K12741]
  Dhx38 (124966790): pre-mRNA-splicing factor ATP-dependent RNA helicase PRP16 [K12815; EC 5.6.2.6]
  Prpf31 (124967141): U4/U6 small nuclear ribonucleoprotein PRP31 [K12844]
  Sf3b3 (124967152): splicing factor 3B subunit 3 [K12830]
  Snrnp70 (124967153): U1 small nuclear ribonucleoprotein 70kDa [K11093]
  Snrpa (124967356): U1 small nuclear ribonucleoprotein A [K11091]
  Prpf38b (124967457): pre-mRNA-splicing factor 38B [K12850]
  Snrpd2 (124967480): small nuclear ribonucleoprotein D2 [K11096]
  124967640: U6 spliceosomal RNA [K14280]
  124967649: U6 spliceosomal RNA [K14280]
  124967650: U6 spliceosomal RNA [K14280]
  124967651: U6 spliceosomal RNA [K14280]
  124967652: U6 spliceosomal RNA [K14280]
  124967653: U6 spliceosomal RNA [K14280]
  124967654: U6 spliceosomal RNA [K14280]
  124967655: U6 spliceosomal RNA [K14280]
  124967656: U6 spliceosomal RNA [K14280]
  124967657: U6 spliceosomal RNA [K14280]
  124967659: U6 spliceosomal RNA [K14280]
  124967660: U6 spliceosomal RNA [K14280]
  124967661: U6 spliceosomal RNA [K14280]
  124967662: U6 spliceosomal RNA [K14280]
  124967663: U6 spliceosomal RNA [K14280]
  124967664: U6 spliceosomal RNA [K14280]
  124967665: U6 spliceosomal RNA [K14280]
  124967666: U6 spliceosomal RNA [K14280]
  124967667: U6 spliceosomal RNA [K14280]
  124967668: U6 spliceosomal RNA [K14280]
  124967670: U6 spliceosomal RNA [K14280]
  124967671: U6 spliceosomal RNA [K14280]
  124967672: U6 spliceosomal RNA [K14280]
  124967673: U6 spliceosomal RNA [K14280]
  124967675: U6 spliceosomal RNA [K14280]
  124967676: U6 spliceosomal RNA [K14280]
  124967677: U6 spliceosomal RNA [K14280]
  124967678: U6 spliceosomal RNA [K14280]
  124967679: U6 spliceosomal RNA [K14280]
  124967681: U6 spliceosomal RNA [K14280]
  124967682: U6 spliceosomal RNA [K14280]
  124967683: U6 spliceosomal RNA [K14280]
  124967684: U6 spliceosomal RNA [K14280]
  124967693: U6 spliceosomal RNA [K14280]
  Hnrnpm (124967859): heterogeneous nuclear ribonucleoprotein M [K12887]
  Sf3a3 (124968091): splicing factor 3A subunit 3 [K12827]
  124968102: U6 spliceosomal RNA [K14280]
  124968110: U6 spliceosomal RNA [K14280]
  124968118: U6 spliceosomal RNA [K14280]
  124968125: U6 spliceosomal RNA [K14280]
  124968133: U6 spliceosomal RNA [K14280]
  124968141: U6 spliceosomal RNA [K14280]
  124968148: U6 spliceosomal RNA [K14280]
  124968156: U6 spliceosomal RNA [K14280]
  124968164: U6 spliceosomal RNA [K14280]
  124968172: U6 spliceosomal RNA [K14280]
  124968180: U6 spliceosomal RNA [K14280]
  124968188: U6 spliceosomal RNA [K14280]
  124968195: U6 spliceosomal RNA [K14280]
  124968203: U6 spliceosomal RNA [K14280]
  124968211: U6 spliceosomal RNA [K14280]
  124968218: U6 spliceosomal RNA [K14280]
  124968223: U6 spliceosomal RNA [K14280]
  124968224: U6 spliceosomal RNA [K14280]
  124968231: U6 spliceosomal RNA [K14280]
  124968238: U6 spliceosomal RNA [K14280]
  124968246: U6 spliceosomal RNA [K14280]
  124968254: U6 spliceosomal RNA [K14280]
  124968261: U6 spliceosomal RNA [K14280]
  124968268: U6 spliceosomal RNA [K14280]
  124968283: U6 spliceosomal RNA [K14280]
  124968291: U6 spliceosomal RNA [K14280]
  Thoc7 (124968297): THO complex subunit 7 [K13176]
  124968299: U6 spliceosomal RNA [K14280]
  124968306: U6 spliceosomal RNA [K14280]
  Cherp (124968312): calcium homeostasis endoplasmic reticulum protein [K12841]
  124968313: U6 spliceosomal RNA [K14280]
  124968317: U6 spliceosomal RNA [K14280]
  124968319: U6 spliceosomal RNA [K14280]
  124968320: U6 spliceosomal RNA [K14280]
  124968321: U6 spliceosomal RNA [K14280]
  124968329: U6 spliceosomal RNA [K14280]
  124968334: U1 spliceosomal RNA [K14276]
  124968339: U6 spliceosomal RNA [K14280]
  124968344: U6 spliceosomal RNA [K14280]
  124968346: U6 spliceosomal RNA [K14280]
  124968351: U6 spliceosomal RNA [K14280]
  124968355: U6 spliceosomal RNA [K14280]
  124968358: U6 spliceosomal RNA [K14280]
  124968363: U6 spliceosomal RNA [K14280]
  124968366: U6 spliceosomal RNA [K14280]
  124968367: U6 spliceosomal RNA [K14280]
  124968370: U6 spliceosomal RNA [K14280]
  124968375: U1 spliceosomal RNA [K14276]
  124968380: U6 spliceosomal RNA [K14280]
  124968387: U6 spliceosomal RNA [K14280]
  124968389: U6 spliceosomal RNA [K14280]
  124968392: U6 spliceosomal RNA [K14280]
  124968395: U6 spliceosomal RNA [K14280]
  124968398: U6 spliceosomal RNA [K14280]
  124968402: U6 spliceosomal RNA [K14280]
  124968406: U6 spliceosomal RNA [K14280]
  124968410: U6 spliceosomal RNA [K14280]
  124968411: U6 spliceosomal RNA [K14280]
  124968412: U1 spliceosomal RNA [K14276]
  124968413: U6 spliceosomal RNA [K14280]
  124968414: U6 spliceosomal RNA [K14280]
  124968416: U6 spliceosomal RNA [K14280]
  124968419: U6 spliceosomal RNA [K14280]
  124968421: U6 spliceosomal RNA [K14280]
  124968423: U6 spliceosomal RNA [K14280]
  124968429: U6 spliceosomal RNA [K14280]
  124968433: U6 spliceosomal RNA [K14280]
  124968437: U6 spliceosomal RNA [K14280]
  124968438: U6 spliceosomal RNA [K14280]
  124968440: U1 spliceosomal RNA [K14276]
  124968449: U6 spliceosomal RNA [K14280]
  124968453: U6 spliceosomal RNA [K14280]
  124968455: U6 spliceosomal RNA [K14280]
  124968459: U6 spliceosomal RNA [K14280]
  124968462: U6 spliceosomal RNA [K14280]
  124968472: U6 spliceosomal RNA [K14280]
  124968477: U6 spliceosomal RNA [K14280]
  124968479: U6 spliceosomal RNA [K14280]
  124968485: U1 spliceosomal RNA [K14276]
  124968488: U6 spliceosomal RNA [K14280]
  124968493: U6 spliceosomal RNA [K14280]
  124968497: U6 spliceosomal RNA [K14280]
  124968502: U6 spliceosomal RNA [K14280]
  124968505: U6 spliceosomal RNA [K14280]
  124968511: U6 spliceosomal RNA [K14280]
  Lsm4 (124968512): U6 snRNA-associated Sm-like protein LSm4 [K12623]
  124968522: U6 spliceosomal RNA [K14280]
  124968525: U6 spliceosomal RNA [K14280]
  124968530: U1 spliceosomal RNA [K14276]
  124968537: U6 spliceosomal RNA [K14280]
  124968538: U6 spliceosomal RNA [K14280]
  124968542: U6 spliceosomal RNA [K14280]
  124968545: U6 spliceosomal RNA [K14280]
  124968575: U1 spliceosomal RNA [K14276]
  124968622: U1 spliceosomal RNA [K14276]
  Lsm7 (124968654): U6 snRNA-associated Sm-like protein LSm7 [K12626]
  124968666: U2 spliceosomal RNA [K14277]
  Xab2 (124968731): pre-mRNA-splicing factor SYF1 [K12867]
  Sf3a2 (124968800): splicing factor 3A subunit 2 [K12826]
  124968809: U2 spliceosomal RNA [K14277]
  124968872: U2 spliceosomal RNA [K14277]
  124968901: U4 spliceosomal RNA [K14278]
  124968915: U4 spliceosomal RNA [K14278]
  124968919: U5 spliceosomal RNA [K14279]
  124968925: U5 spliceosomal RNA [K14279]
  124968931: U5 spliceosomal RNA [K14279]
  124968938: U6 spliceosomal RNA [K14280]
  124968944: U6 spliceosomal RNA [K14280]
  124968949: U6 spliceosomal RNA [K14280]
  124968954: U6 spliceosomal RNA [K14280]
  124968960: U6 spliceosomal RNA [K14280]
  124968967: U6 spliceosomal RNA [K14280]
  124968972: U6 spliceosomal RNA [K14280]
  124968979: U6 spliceosomal RNA [K14280]
  124968987: U6 spliceosomal RNA [K14280]
  124968989: U6 spliceosomal RNA [K14280]
  124968993: U6 spliceosomal RNA [K14280]
  124969001: U6 spliceosomal RNA [K14280]
  124969009: U6 spliceosomal RNA [K14280]
  124969017: U6 spliceosomal RNA [K14280]
  124969024: U6 spliceosomal RNA [K14280]
  124969032: U6 spliceosomal RNA [K14280]
  124969040: U6 spliceosomal RNA [K14280]
  124969047: U6 spliceosomal RNA [K14280]
  124969051: U6 spliceosomal RNA [K14280]
  Ccdc12 (124969425): coiled-coil domain-containing protein 12 [K12871]
  Yju2 (124969575): splicing factor YJU2 [K28527]
  124969620: U6 spliceosomal RNA [K14280]
  124969622: U6 spliceosomal RNA [K14280]
  124969623: U6 spliceosomal RNA [K14280]
  124969624: U6 spliceosomal RNA [K14280]
  124969625: U6 spliceosomal RNA [K14280]
  124969626: U6 spliceosomal RNA [K14280]
  124969627: U6 spliceosomal RNA [K14280]
  124969628: U6 spliceosomal RNA [K14280]
  124969629: U6 spliceosomal RNA [K14280]
  124969630: U6 spliceosomal RNA [K14280]
  124969631: U6 spliceosomal RNA [K14280]
  124969633: U6 spliceosomal RNA [K14280]
  124969634: U6 spliceosomal RNA [K14280]
  124969635: U6 spliceosomal RNA [K14280]
  124969636: U6 spliceosomal RNA [K14280]
  124969637: U6 spliceosomal RNA [K14280]
  124969638: U6 spliceosomal RNA [K14280]
  124969639: U6 spliceosomal RNA [K14280]
  124969640: U6 spliceosomal RNA [K14280]
  124969641: U6 spliceosomal RNA [K14280]
  124969642: U6 spliceosomal RNA [K14280]
  124969645: U6 spliceosomal RNA [K14280]
  124969646: U6 spliceosomal RNA [K14280]
  124969649: U6 spliceosomal RNA [K14280]
  Bud31 (124970007): bud site selection protein 31 [K12873]
  Fus (124970068): RNA-binding protein FUS [K13098]
  Thoc6 (124970094): THO complex subunit 6 [K13175]
  Snrpb (124970725): small nuclear ribonucleoprotein B and B' [K11086]
  124970821: U6 spliceosomal RNA [K14280]
  124970822: U6 spliceosomal RNA [K14280]
  124970823: U6 spliceosomal RNA [K14280]
  124970824: U6 spliceosomal RNA [K14280]
  124970825: U6 spliceosomal RNA [K14280]
  124970826: U6 spliceosomal RNA [K14280]
  124970827: U6 spliceosomal RNA [K14280]
  124970828: U6 spliceosomal RNA [K14280]
  124970831: U6 spliceosomal RNA [K14280]
  124970834: U6 spliceosomal RNA [K14280]
  124970835: U6 spliceosomal RNA [K14280]
  124970841: U6 spliceosomal RNA [K14280]
  124970852: U6 spliceosomal RNA [K14280]
  124970855: U6 spliceosomal RNA [K14280]
  124970956: heterogeneous nuclear ribonucleoprotein A1/A3 [K12741]
  Isy1 (124971015): pre-mRNA-splicing factor ISY1 [K12870]
  Lsm3 (124971053): U6 snRNA-associated Sm-like protein LSm3 [K12622]
  124971247: U6 spliceosomal RNA [K14280]
  124971248: U6 spliceosomal RNA [K14280]
  124971249: U6 spliceosomal RNA [K14280]
  124971250: U6 spliceosomal RNA [K14280]
  124971251: U6 spliceosomal RNA [K14280]
  124971252: U6 spliceosomal RNA [K14280]
  124971253: U6 spliceosomal RNA [K14280]
  124971254: U6 spliceosomal RNA [K14280]
  124971257: U6 spliceosomal RNA [K14280]
  124971260: U6 spliceosomal RNA [K14280]
  124971263: U6 spliceosomal RNA [K14280]
  124971264: U6 spliceosomal RNA [K14280]
  124971335: small nuclear ribonucleoprotein G [K11099]
  124971648: heterogeneous nuclear ribonucleoprotein A1/A3 [K12741]
  Thoc2 (124971783): THO complex subunit 2 [K12879]
  Gpkow (124971856): G patch domain and KOW motifs-containing protein [K13101]
  124971993: heterogeneous nuclear ribonucleoprotein G [K12885]
  Rbmx2 (124972086): RNA-binding motif protein, X-linked 2 [K13107]
  124972214: peptidyl-prolyl cis-trans isomerase-like 1 [K12733; EC 5.2.1.8]
  Rbmx (124972289): heterogeneous nuclear ribonucleoprotein G [K12885]
  124972514: serine/arginine-rich splicing factor 10-like [K12900]
  Pqbp1 (124972586): polyglutamine-binding protein 1 [K12865]
  124972694: U6 spliceosomal RNA [K14280]
  124972695: U6 spliceosomal RNA [K14280]
  124972696: U6 spliceosomal RNA [K14280]
  124972697: U6 spliceosomal RNA [K14280]
  124972698: U6 spliceosomal RNA [K14280]
  124972700: U6 spliceosomal RNA [K14280]
  124972702: U6 spliceosomal RNA [K14280]
  124972703: U6 spliceosomal RNA [K14280]
  124972704: U6 spliceosomal RNA [K14280]
  124972705: U6 spliceosomal RNA [K14280]
  124972706: U6 spliceosomal RNA [K14280]
  124972707: U6 spliceosomal RNA [K14280]
  124972708: U6 spliceosomal RNA [K14280]
  124972709: U6 spliceosomal RNA [K14280]
  124972711: U6 spliceosomal RNA [K14280]
  124972712: U6 spliceosomal RNA [K14280]
  124972713: U6 spliceosomal RNA [K14280]
  124972714: U6 spliceosomal RNA [K14280]
  124972715: U6 spliceosomal RNA [K14280]
  124972716: U6 spliceosomal RNA [K14280]
  124972717: U6 spliceosomal RNA [K14280]
  124972718: U6 spliceosomal RNA [K14280]
  124972719: U6 spliceosomal RNA [K14280]
  124972722: U6 spliceosomal RNA [K14280]
  124972723: U6 spliceosomal RNA [K14280]
  124972724: U6 spliceosomal RNA [K14280]
  124972725: U6 spliceosomal RNA [K14280]
  124972727: U6 spliceosomal RNA [K14280]
  124972731: U6 spliceosomal RNA [K14280]
  124972734: U6 spliceosomal RNA [K14280]
  124972735: U6 spliceosomal RNA [K14280]
  124972765: U4 spliceosomal RNA [K14278]
  124972776: U6 spliceosomal RNA [K14280]
  124972777: U6 spliceosomal RNA [K14280]
  124972778: U6 spliceosomal RNA [K14280]
  124972779: U6 spliceosomal RNA [K14280]
  124972780: U6 spliceosomal RNA [K14280]
  124972782: U6 spliceosomal RNA [K14280]
  124972783: U6 spliceosomal RNA [K14280]
  124972784: U6 spliceosomal RNA [K14280]
  124972785: U6 spliceosomal RNA [K14280]
  124972786: U6 spliceosomal RNA [K14280]
  124972787: U6 spliceosomal RNA [K14280]
  124972788: U6 spliceosomal RNA [K14280]
  124972789: U1 spliceosomal RNA [K14276]
  124972790: U6 spliceosomal RNA [K14280]
  124972791: U6 spliceosomal RNA [K14280]
  124972792: U6 spliceosomal RNA [K14280]
  124972793: U6 spliceosomal RNA [K14280]
  124972794: U6 spliceosomal RNA [K14280]
  124972795: U6 spliceosomal RNA [K14280]
  124972796: U6 spliceosomal RNA [K14280]
  124972797: U6 spliceosomal RNA [K14280]
  124972798: U6 spliceosomal RNA [K14280]
  124972799: U6 spliceosomal RNA [K14280]
  124972800: U1 spliceosomal RNA [K14276]
  124972801: U6 spliceosomal RNA [K14280]
  124972802: U6 spliceosomal RNA [K14280]
  124972803: U6 spliceosomal RNA [K14280]
  124972804: U6 spliceosomal RNA [K14280]
  124972805: U6 spliceosomal RNA [K14280]
  124972806: U6 spliceosomal RNA [K14280]
  124972808: U6 spliceosomal RNA [K14280]
  124972809: U6 spliceosomal RNA [K14280]
  124972810: U6 spliceosomal RNA [K14280]
  124972812: U6 spliceosomal RNA [K14280]
  124972813: U6 spliceosomal RNA [K14280]
  124972814: U6 spliceosomal RNA [K14280]
  124972815: U6 spliceosomal RNA [K14280]
  124972816: U6 spliceosomal RNA [K14280]
  124973044: U6 spliceosomal RNA [K14280]
  124973087: U6 spliceosomal RNA [K14280]
  124973090: U6 spliceosomal RNA [K14280]
  124973092: U6 spliceosomal RNA [K14280]
  124973094: U6 spliceosomal RNA [K14280]
  124973174: U6 spliceosomal RNA [K14280]
  124973175: U6 spliceosomal RNA [K14280]
  124973182: U6 spliceosomal RNA [K14280]
  124973183: U6 spliceosomal RNA [K14280]
  124973184: U6 spliceosomal RNA [K14280]
  124973185: U6 spliceosomal RNA [K14280]
  124973259: U6 spliceosomal RNA [K14280]
  124973260: U6 spliceosomal RNA [K14280]
  124973261: U6 spliceosomal RNA [K14280]
  124973262: U6 spliceosomal RNA [K14280]
  124973263: U6 spliceosomal RNA [K14280]
  124973264: U6 spliceosomal RNA [K14280]
  124973328: U6 spliceosomal RNA [K14280]
  124973329: U6 spliceosomal RNA [K14280]
  Hnrnpc (124973701): heterogeneous nuclear ribonucleoprotein C1/C2 [K12884]
  124974048: small nuclear ribonucleoprotein E [K11097]
  124974052: U6 spliceosomal RNA [K14280]
  124974054: U6 spliceosomal RNA [K14280]
  124974155: U6 spliceosomal RNA [K14280]
  124974182: U6 spliceosomal RNA [K14280]
  Crnkl1 (124974199): crooked neck-like protein 1 [K12869]
  124974231: U6 spliceosomal RNA [K14280]
  124974305: U6 spliceosomal RNA [K14280]
  124974384: U6 spliceosomal RNA [K14280]
  124974385: U6 spliceosomal RNA [K14280]
  124974396: U6 spliceosomal RNA [K14280]
  124974577: U6 spliceosomal RNA [K14280]
  124974578: U6 spliceosomal RNA [K14280]
  124974652: U6 spliceosomal RNA [K14280]
  124974658: U6 spliceosomal RNA [K14280]
  124974695: U6 spliceosomal RNA [K14280]
  124974815: U6 spliceosomal RNA [K14280]
  124974817: U6 spliceosomal RNA [K14280]
  124974860: U6 spliceosomal RNA [K14280]
  124974891: U6 spliceosomal RNA [K14280]
  124974932: U6 spliceosomal RNA [K14280]
  124975151: U6 spliceosomal RNA [K14280]
  124975212: U6 spliceosomal RNA [K14280]
  124975250: U6 spliceosomal RNA [K14280]
  124975251: U6 spliceosomal RNA [K14280]
  124975283: U6 spliceosomal RNA [K14280]
  124975293: U6 spliceosomal RNA [K14280]
  124975294: U6 spliceosomal RNA [K14280]
  124975412: U6 spliceosomal RNA [K14280]
  124975421: U6 spliceosomal RNA [K14280]
  124975501: U6 spliceosomal RNA [K14280]
  124975691: U6 spliceosomal RNA [K14280]
  124975747: U6 spliceosomal RNA [K14280]
  124975834: U6 spliceosomal RNA [K14280]
  Acin1 (124976053): apoptotic chromatin condensation inducer in the nucleus [K12875]
  Srsf5 (124976169): serine/arginine-rich splicing factor 4/5/6 [K12893]
  Snw1 (124976197): SNW domain-containing protein 1 [K06063]
  124976293: small nuclear ribonucleoprotein F [K11098]
  Aqr (124976727): intron-binding protein aquarius [K12874]
  Prpf6 (124976939): pre-mRNA-processing factor 6 [K12855]
  Syf2 (124977022): pre-mRNA-splicing factor SYF2 [K12868]
  124977068: U6 snRNA-associated Sm-like protein LSm8 [K12627]
  Ctnnbl1 (124977482): beta-catenin-like protein 1 [K12864]
  Srsf6 (124977843): serine/arginine-rich splicing factor 4/5/6 [K12893]
  124977940: small nuclear ribonucleoprotein G [K11099]
  Snrpa1 (124977997): U2 small nuclear ribonucleoprotein A' [K11092]
  Snrpb2 (124978207): U2 small nuclear ribonucleoprotein B'' [K11094]
  124978323: U6 spliceosomal RNA [K14280]
  124978324: U6 spliceosomal RNA [K14280]
  124978326: U6 spliceosomal RNA [K14280]
  124978327: U6 spliceosomal RNA [K14280]
  124978328: U6 spliceosomal RNA [K14280]
  124978329: U6 spliceosomal RNA [K14280]
  124978330: U6 spliceosomal RNA [K14280]
  124978331: U6 spliceosomal RNA [K14280]
  124978332: U6 spliceosomal RNA [K14280]
  124978333: U6 spliceosomal RNA [K14280]
  124978334: U6 spliceosomal RNA [K14280]
  124978335: U6 spliceosomal RNA [K14280]
  124978337: U6 spliceosomal RNA [K14280]
  124978338: U6 spliceosomal RNA [K14280]
  124978339: U6 spliceosomal RNA [K14280]
  124978340: U6 spliceosomal RNA [K14280]
  124978341: U6 spliceosomal RNA [K14280]
  124978342: U6 spliceosomal RNA [K14280]
  124978343: U6 spliceosomal RNA [K14280]
  124978344: U6 spliceosomal RNA [K14280]
  124978345: U6 spliceosomal RNA [K14280]
  124978347: U6 spliceosomal RNA [K14280]
  124978348: U6 spliceosomal RNA [K14280]
  124978350: U6 spliceosomal RNA [K14280]
  124978351: U6 spliceosomal RNA [K14280]
  124978352: U6 spliceosomal RNA [K14280]
  124978353: U6 spliceosomal RNA [K14280]
  124978354: U6 spliceosomal RNA [K14280]
  124978355: U6 spliceosomal RNA [K14280]
  124978356: U6 spliceosomal RNA [K14280]
  124978357: U6 spliceosomal RNA [K14280]
  124978358: U6 spliceosomal RNA [K14280]
  124978359: U6 spliceosomal RNA [K14280]
  124978360: U1 spliceosomal RNA [K14276]
  124978361: U6 spliceosomal RNA [K14280]
  124978362: U6 spliceosomal RNA [K14280]
  124978363: U6 spliceosomal RNA [K14280]
  124978364: U6 spliceosomal RNA [K14280]
  124978365: U6 spliceosomal RNA [K14280]
  124978366: U6 spliceosomal RNA [K14280]
  124978367: U6 spliceosomal RNA [K14280]
  124978368: U6 spliceosomal RNA [K14280]
  124978369: U6 spliceosomal RNA [K14280]
  124978370: U6 spliceosomal RNA [K14280]
  124978371: U1 spliceosomal RNA [K14276]
  124978372: U6 spliceosomal RNA [K14280]
  124978373: U6 spliceosomal RNA [K14280]
  124978375: U6 spliceosomal RNA [K14280]
  124978377: U6 spliceosomal RNA [K14280]
  124978378: U6 spliceosomal RNA [K14280]
  124978379: U6 spliceosomal RNA [K14280]
  124978380: U6 spliceosomal RNA [K14280]
